Pathway: Methane metabolism - Jeotgalibacillus malaysiensis
KEGG pathway jeo00680
Organism: Jeotgalibacillus malaysiensis (Prokaryotes > Bacteria > Bacilli > Jeotgalibacillus)
Derived from the reference map by orthology, which does not show that the pathway is active here.
Class: Metabolism > Energy metabolism

Methane is metabolized principally by methanotrophs and methanogens in the global carbon cycle. Methanotrophs consume methane as the only source of carbon, while methanogens produce methane as a metabolic byproduct. Methylotrophs, which are microorganisms that can obtain energy for growth by oxidizing one-carbon compounds, such as methanol and methane, are situated between methanotrophs and methanogens. Methanogens can obtain energy for growth by converting a limited number of substrates to methane under anaerobic conditions. Three types of methanogenic pathways are known: CO2 to methane, methanol to methane, and acetate to methane. Methanogens use 2-mercaptoethanesulfonate (CoM; coenzyme M) as the terminal methyl carrier in methanogenesis and have four enzymes for CoM biosynthesis. Coenzyme B-Coenzyme M heterodisulfide reductase (Hdr), requiring for the final reaction steps of methanogenic pathway, is divided into two types: cytoplasmic HdrABC in most methanogens and membrane-bound HdrED in Methanosarcina species. In methanotrophs and methyltrophs methane is oxidized to form formaldehyde, which is at the diverging point for further oxidation to CO2 for energy source and assimilation for biosynthesis. There are three pathways that convert formaldehyde to C2 or C3 compounds: serine pathway, ribulose monophosphate pathway, and xylulose monophosphate pathway. The first two pathways are found in prokaryotes and the third is found in yeast. As a special case of methylotrophs, various amines can be used as carbon sources in trimethylamine metabolism.

## Formaldehyde assimilation, ribulose monophosphate pathway (module M00345, complete in this genome)
(1) D-Ribulose 5-phosphate + Formaldehyde <=> D-arabino-Hex-3-ulose 6-phosphate (R05338, EC 4.1.2.43). Catalysed by 3-hexulose-6-phosphate synthase: JMA_08740, JMA_29170.
(2) D-arabino-Hex-3-ulose 6-phosphate <=> D-Fructose 6-phosphate (R05339, EC 5.3.1.27). Catalysed by 6-phospho-3-hexuloisomerase: JMA_08730, JMA_29160.
(3) D-Fructose 6-phosphate => D-Fructose 1,6-bisphosphate. ATP + D-Fructose 6-phosphate <=> ADP + D-Fructose 1,6-bisphosphate (R00756, EC 2.7.1.11). Catalysed by 6-phosphofructokinase 1: JMA_24290.
(4) D-Fructose 1,6-bisphosphate <=> D-Glyceraldehyde 3-phosphate. D-Fructose 1,6-bisphosphate <=> Glycerone phosphate + D-Glyceraldehyde 3-phosphate (R01068, EC 4.1.2.13). Catalysed by fructose-bisphosphate aldolase, class I: JMA_35110; fructose-bisphosphate aldolase, class II: JMA_30460.

## Serine biosynthesis, glycerate-3P => serine (module M00020, complete in this genome)
(1) 3-Phospho-D-glycerate => 3-Phosphonooxypyruvate. 3-Phospho-D-glycerate + NAD+ <=> 3-Phosphonooxypyruvate + NADH + H+ (R01513, EC 1.1.1.95). Catalysed by D-3-phosphoglycerate dehydrogenase / 2-oxoglutarate reductase: JMA_29730.
(2) 3-Phosphonooxypyruvate => O-Phospho-L-serine. O-Phospho-L-serine + 2-Oxoglutarate <=> 3-Phosphonooxypyruvate + L-Glutamate (R04173, EC 2.6.1.52). Catalysed by phosphoserine aminotransferase: JMA_29740.
(3) O-Phospho-L-serine => L-Serine. O-Phospho-L-serine + H2O <=> L-Serine + Orthophosphate (R00582, EC 3.1.3.3). Catalysed by phosphoserine phosphatase: JMA_07650.

## Further reactions
* Glycine => L-Serine. 5,10-Methylenetetrahydrofolate + Glycine + H2O <=> Tetrahydrofolate + L-Serine (R00945, EC 2.1.2.1). Catalysed by glycine hydroxymethyltransferase: JMA_30160.
* 2-Phospho-D-glycerate <=> Phosphoenolpyruvate. 2-Phospho-D-glycerate <=> Phosphoenolpyruvate + H2O (R00658, EC 4.2.1.11). Catalysed by enolase 1/2/3: JMA_26910.
* Oxaloacetate => (S)-Malate. (S)-Malate + NAD+ <=> Oxaloacetate + NADH + H+ (R00342, EC 1.1.1.37). Catalysed by malate dehydrogenase: JMA_24220.
* Acetate <=> Acetyl phosphate. ATP + Acetate <=> ADP + Acetyl phosphate (R00315, EC 2.7.2.1). Catalysed by acetate kinase: JMA_24470.
* Acetyl phosphate <=> Acetyl-CoA. Acetyl-CoA + Orthophosphate <=> CoA + Acetyl phosphate (R00230, EC 2.3.1.8). Catalysed by phosphate acetyltransferase: JMA_31050.
* Acetate <=> Acetyl-CoA. ATP + Acetate + CoA <=> AMP + Diphosphate + Acetyl-CoA (R00235, EC 6.2.1.1). Catalysed by acetyl-CoA synthetase: JMA_05710, JMA_24850.
* (2R)-3-Sulfolactate => 3-Sulfopyruvate. (2R)-3-Sulfolactate + NAD+ <=> 3-Sulfopyruvate + NADH + H+ (R07136, EC 1.1.1.37). Catalysed by malate dehydrogenase: JMA_24220.
* D-Fructose 1,6-bisphosphate => D-Fructose 6-phosphate. D-Fructose 1,6-bisphosphate + H2O <=> D-Fructose 6-phosphate + Orthophosphate (R00762, EC 3.1.3.11). Catalysed by fructose-1,6-bisphosphatase II: JMA_30420.
* L-Serine => 5,10-Methylenetetrahydromethanopterin. L-Serine + 5,6,7,8-Tetrahydromethanopterin <=> 5,10-Methylenetetrahydromethanopterin + Glycine + H2O (R09099, EC 2.1.2.1). Catalysed by glycine hydroxymethyltransferase: JMA_30160.
* 2-Phospho-D-glycerate <=> 3-Phospho-D-glycerate (R01518, EC 5.4.2.11, 5.4.2.12). Catalysed by 2,3-bisphosphoglycerate-dependent phosphoglycerate mutase: JMA_03510, JMA_04920, JMA_28580, JMA_36120; 2,3-bisphosphoglycerate-independent phosphoglycerate mutase: JMA_26920.
* Formate => CO2. Formate + NAD+ <=> H+ + CO2 + NADH (R00519, EC 1.17.1.9). Catalysed by formate dehydrogenase major subunit: JMA_06770.
* S-(Hydroxymethyl)glutathione => S-Formylglutathione. S-(Hydroxymethyl)glutathione + NAD+ <=> S-Formylglutathione + NADH + H+ (R06983, EC 1.1.1.284). Catalysed by S-(hydroxymethyl)glutathione dehydrogenase / alcohol dehydrogenase: JMA_32360.

## Modules complete in this genome
* Serine biosynthesis, glycerate-3P => serine (M00020)
* Formaldehyde assimilation, ribulose monophosphate pathway (M00345)
